A KEGG organism pathway
Organism: Cuculus canorus (common cuckoo) (Eukaryotes > Animals > Birds > other Neoaves)
Genes are placed on KEGG's reference pathway by orthology. The organism may not use every step.
Only part of this genome's gene assignments is listed here.

Interactions and regulation (reference wiring, genes placed by orthology)
  PAN2 binds PAN3.
  PABPC1/PABPC4/PABPC1L binds TOB2 group (TOB2, BTG1, BTG2, TOB1, BTG4).
  PABPC1/PABPC4/PABPC1L activates PAN3 by binding.
  PABPC1/PABPC4/PABPC1L activates CNOT8/CNOT7.

Genes
  PFKM (104055635): ATP-dependent 6-phosphofructokinase, muscle type [K00850; EC 2.7.1.11]
  PFKP (104057004): ATP-dependent 6-phosphofructokinase, platelet type isoform X1 [K00850; EC 2.7.1.11]
  PFKL (104067419): ATP-dependent 6-phosphofructokinase, liver type [K00850; EC 2.7.1.11]
  PNPT1 (104055363): polyribonucleotide nucleotidyltransferase 1, mitochondrial [K00962; EC 2.7.7.8]
  PNLDC1 (104056483): poly(A)-specific ribonuclease PNLDC1 isoform X1 [K01148; EC 3.1.13.4]
  PARN (104058763): poly(A)-specific ribonuclease PARN isoform X1 [K01148; EC 3.1.13.4]
  ENO1 (104055579): alpha-enolase [K01689; EC 4.2.1.11]
  ENO2 (104064362): gamma-enolase [K01689; EC 4.2.1.11]
  TENT4A (104067538): terminal nucleotidyltransferase 4A isoform X1 [K03514; EC 2.7.7.19]
  TENT4B (104068343): terminal nucleotidyltransferase 4B [K03514; EC 2.7.7.19]
  EXOSC9 (104065744): exosome complex component RRP45 [K03678]
  EXOSC2 (104066806): exosome complex component RRP4 [K03679]
  HSPA9 (104065671): molecular chaperone DnaK [K04043]
  HSPD1 (104066328): 60 kDa heat shock protein, mitochondrial [K04077; EC 5.6.1.7]
  EXOSC1 (104059790): exosome complex component CSL4 [K07573]
  CNOT4 (104063775): CCR4-NOT transcription complex subunit 4 isoform X1 [K10643; EC 2.3.2.27]
  PAN2 (104055656): PAN2-PAN3 deadenylation complex catalytic subunit PAN2 isoform X1 [K12571; EC 3.1.13.4]
  PAN3 (104064165): PAB-dependent poly(A)-specific ribonuclease subunit 3 [K12572]
  CNOT3 (128849778): CCR4-NOT transcription complex subunit 3 [K12580]
  CNOT8 (104063077): CCR4-NOT transcription complex subunit 7/8 [K12581]
  CNOT7 (104067128): CCR4-NOT transcription complex subunit 7/8 [K12581]
  DCPS (104066052): m7GpppX diphosphatase [K12584; EC 3.6.1.59]
  DIS3 (104054973): exosome complex exonuclease DIS3/RRP44 [K12585; EC 3.1.13.-]
  EXOSC8 (104066124): exosome complex component RRP43 [K12586]
  EXOSC7 (104068832): exosome complex component RRP42 [K12589]
  EXOSC5 (104054226): exosome complex component RRP46 [K12590]
  EXOSC10 (104060596): exosome complex exonuclease RRP6 [K12591; EC 3.1.13.-]
  C1D (104055397): exosome complex protein LRP1 [K12592]
  MPHOSPH6 (104059385): M-phase phosphoprotein 6, animal type [K12593]
  ZCCHC7 (104061070): protein AIR1/2 [K12597]
  MTREX (104054804): exosome RNA helicase MTR4 [K12598; EC 5.6.2.6]
  SKIC3 (104061066): superkiller protein 3 [K12600]
  SKIC8 (104056894): WD repeat-containing protein 61 [K12602]
  CNOT6 (104059332): CCR4-NOT transcription complex subunit 6 isoform X1 [K12603; EC 3.1.13.4]
  CNOT6L (104063871): CCR4-NOT transcription complex subunit 6-like [K12603; EC 3.1.13.4]
  CNOT1 (104068333): CCR4-NOT transcription complex subunit 1 [K12604]
  CNOT2 (104063896): CCR4-NOT transcription complex subunit 2 [K12605]
  CNOT9 (104056349): CCR4-NOT transcription complex subunit 9 [K12606]
  CNOT10 (104067636): CCR4-NOT transcription complex subunit 10 [K12607]
  DCP1A (104066762): mRNA-decapping enzyme 1A [K12610; EC 3.-.-.-]
  DCP1B (104055919): mRNA-decapping enzyme 1B [K12611; EC 3.-.-.-]
  DCP2 (104060228): m7GpppN-mRNA hydrolase [K12613; EC 3.6.1.62]
  DDX6 (104066075): probable ATP-dependent RNA helicase DDX6 [K12614; EC 5.6.2.7]
  EDC3 (104066277): enhancer of mRNA-decapping protein 3 [K12615]
  EDC4 (104068315): enhancer of mRNA-decapping protein 4 [K12616]
  PATL1 (104063365): DNA topoisomerase 2-associated protein PAT1 [K12617]
  XRN1 (104063691): 5'-3' exoribonuclease 1 [K12618; EC 3.1.13.-]
  XRN2 (104059321): LOW QUALITY PROTEIN: 5'-3' exoribonuclease 2 [K12619; EC 3.1.13.-]
  LSM1 (104068574): U6 snRNA-associated Sm-like protein LSm1 [K12620]
  LSM2 (104059737): U6 snRNA-associated Sm-like protein LSm2 [K12621]
  LSM3 (104068021): U6 snRNA-associated Sm-like protein LSm3 [K12622]
  LSM4 (104065843): U6 snRNA-associated Sm-like protein LSm4 [K12623]
  LSM5 (104065949): U6 snRNA-associated Sm-like protein LSm5 [K12624]
  LSM6 (104067518): U6 snRNA-associated Sm-like protein LSm6 [K12625]
  LSM7 (104064653): U6 snRNA-associated Sm-like protein LSm7 [K12626]
  LSM8 (104064320): U6 snRNA-associated Sm-like protein LSm8 [K12627]
  PABPC1 (104056721): polyadenylate-binding protein [K13126]
  PABPC4 (104060077): polyadenylate-binding protein [K13126]
  PABPC1L (104065150): polyadenylate-binding protein [K13126]
  DHX36 (104065233): ATP-dependent DNA/RNA helicase DHX36 [K14442; EC 5.6.2.6]
  TOB2 (104055495): protein Tob/BTG [K14443]
  BTG1 (104058437): protein Tob/BTG [K14443]
  BTG2 (104060290): protein Tob/BTG [K14443]
  TOB1 (104061929): protein Tob/BTG [K14443]
  BTG4 (104067188): protein Tob/BTG [K14443]
  DIS3L (104065159): DIS3-like exonuclease 1 [K18681; EC 3.1.13.-]

The pathway described above: RNA degradation - Cuculus canorus (common cuckoo)
KEGG pathway cuca03018
Class: Genetic Information Processing > Folding, sorting and degradation
